Pathway: Arginine and proline metabolism - Entomomonas moraniae
KEGG pathway emo00330
Organism: Entomomonas moraniae (Prokaryotes > Bacteria > other Gammaproteobacteria > Entomomonas)
Genes are placed on KEGG's reference pathway by orthology. The organism may not use every step.
Class: Metabolism > Amino acid metabolism

Proline biosynthesis, glutamate => proline (module M00015, complete in this genome)
1) L-Glutamate => L-Glutamyl 5-phosphate. ATP + L-Glutamate <=> ADP + L-Glutamyl 5-phosphate (R00239, EC 2.7.2.11). Catalysed by glutamate 5-kinase: DM558_11560.
2) L-Glutamyl 5-phosphate => L-Glutamate 5-semialdehyde. L-Glutamate 5-semialdehyde + Orthophosphate + NADP+ <=> L-Glutamyl 5-phosphate + NADPH + H+ (R03313, EC 1.2.1.41). Catalysed by glutamate-5-semialdehyde dehydrogenase: DM558_10965.
3) L-Glutamate 5-semialdehyde <=> (S)-1-Pyrroline-5-carboxylate. L-Glutamate 5-semialdehyde <=> (S)-1-Pyrroline-5-carboxylate + H2O (R03314). Non-enzymatic.
4) (S)-1-Pyrroline-5-carboxylate <=> L-Proline. L-Proline + NADP+ <=> (S)-1-Pyrroline-5-carboxylate + NADPH + H+ (R01251, EC 1.5.1.2). Catalysed by pyrroline-5-carboxylate reductase: DM558_03685.

GABA biosynthesis, eukaryotes, putrescine => GABA (module M00135, complete in this genome)
1) Putrescine => N-Acetylputrescine. Reaction R01156. No gene is listed for this step.
2) N-Acetylputrescine => N4-Acetylaminobutanal. N-Acetylputrescine + H2O + Oxygen <=> N4-Acetylaminobutanal + Ammonia + Hydrogen peroxide (R04025, EC 1.4.3.4). Catalysed by monoamine oxidase: DM558_09845.
3) N4-Acetylaminobutanal => 4-Acetamidobutanoate. N4-Acetylaminobutanal + NAD+ + H2O <=> 4-Acetamidobutanoate + NADH + H+ (R05050, EC 1.2.1.3). Catalysed by aldehyde dehydrogenase (NAD+): DM558_12915.
4) 4-Acetamidobutanoate => 4-Aminobutanoate. Reaction R01987. No gene is listed for this step.

Proline degradation, proline => glutamate (module M00970, complete in this genome)
1) L-Proline => (S)-1-Pyrroline-5-carboxylate. L-Proline + Quinone <=> (S)-1-Pyrroline-5-carboxylate + Hydroquinone (R01253, EC 1.5.5.2). Catalysed by RHH-type transcriptional regulator, proline utilization regulon repressor / proline dehydrogenase / delta 1-pyrroline-5-carboxylate dehydrogenase: DM558_06560.
2) (S)-1-Pyrroline-5-carboxylate <=> L-Glutamate 5-semialdehyde. L-Glutamate 5-semialdehyde <=> (S)-1-Pyrroline-5-carboxylate + H2O (R03314). Non-enzymatic.
3) L-Glutamate 5-semialdehyde => L-Glutamate. L-Glutamate 5-semialdehyde + NADP+ + H2O <=> L-Glutamate + NADPH + H+ (R13148, EC 1.2.1.88). Catalysed by RHH-type transcriptional regulator, proline utilization regulon repressor / proline dehydrogenase / delta 1-pyrroline-5-carboxylate dehydrogenase: DM558_06560.

Polyamine biosynthesis, arginine => agmatine => putrescine => spermidine (module M00133, partly present)
1) L-Arginine => Agmatine. Reaction R00566. No gene is listed for this step.
2) Agmatine => Putrescine. Reaction R01157. No gene is listed for this step.
3) New starting compound: S-Adenosyl-L-methionine => S-Adenosylmethioninamine. S-Adenosyl-L-methionine + H+ <=> S-Adenosylmethioninamine + CO2 (R00178, EC 4.1.1.50). Catalysed by S-adenosylmethionine decarboxylase: DM558_14365.
4) S-Adenosylmethioninamine + Putrescine => Spermidine. S-Adenosylmethioninamine + Putrescine <=> 5'-Methylthioadenosine + Spermidine (R01920, EC 2.5.1.16). Catalysed by spermidine synthase: DM558_04315.

Further reactions
N2-Succinyl-L-ornithine => N-Succinyl-L-glutamate 5-semialdehyde. N2-Succinyl-L-ornithine + 2-Oxoglutarate <=> N-Succinyl-L-glutamate 5-semialdehyde + L-Glutamate (R04217, EC 2.6.1.81). Catalysed by succinylornithine aminotransferase: DM558_07450.
gamma-L-Glutamylputrescine => gamma-Glutamyl-gamma-aminobutyraldehyde. gamma-L-Glutamylputrescine + H2O + Oxygen <=> gamma-Glutamyl-gamma-aminobutyraldehyde + Ammonia + Hydrogen peroxide (R07415, EC 1.4.3.-). Catalysed by gamma-glutamylputrescine oxidase: DM558_04980.
(S)-1-Pyrroline-5-carboxylate <=> L-Proline. L-Proline + NAD+ <=> (S)-1-Pyrroline-5-carboxylate + NADH + H+ (R01248, EC 1.5.1.2). Catalysed by pyrroline-5-carboxylate reductase: DM558_03685.
Agmatine => N-Carbamoylputrescine. Agmatine + H2O <=> N-Carbamoylputrescine + Ammonia (R01416, EC 3.5.3.12). Catalysed by agmatine deiminase: aguA (DM558_10115).
N-Carbamoylputrescine => Putrescine. N-Carbamoylputrescine + H2O <=> Putrescine + CO2 + Ammonia (R01152, EC 3.5.1.53). Catalysed by N-carbamoylputrescine amidase: aguB (DM558_10110).
4-Aminobutyraldehyde => 4-Aminobutanoate. 4-Aminobutyraldehyde + NADP+ + H2O <=> 4-Aminobutanoate + NADPH + H+ (R01986, EC 1.2.1.3). Catalysed by aldehyde dehydrogenase (NAD+): DM558_12915.
4-Aminobutyraldehyde => 4-Aminobutanoate. 4-Aminobutyraldehyde + NAD+ + H2O <=> 4-Aminobutanoate + NADH + H+ (R02549, EC 1.2.1.3). Catalysed by aldehyde dehydrogenase (NAD+): DM558_12915.
Putrescine => N-Acetylputrescine. Acetyl-CoA + Putrescine <=> CoA + N-Acetylputrescine (R01154, EC 2.3.1.57). Catalysed by diamine N-acetyltransferase: DM558_12930.
Creatinine => N-Methylhydantoin. Creatinine + H2O <=> N-Methylhydantoin + Ammonia (R02922, EC 3.5.4.21). Catalysed by cytosine/creatinine deaminase: DM558_06550.
L-Glutamate 5-semialdehyde => L-Glutamate. L-Glutamate 5-semialdehyde + NAD+ + H2O <=> L-Glutamate + NADH + H+ (R00245, EC 1.2.1.88). Catalysed by RHH-type transcriptional regulator, proline utilization regulon repressor / proline dehydrogenase / delta 1-pyrroline-5-carboxylate dehydrogenase: DM558_06560.
(S)-1-Pyrroline-5-carboxylate => L-Glutamate. (S)-1-Pyrroline-5-carboxylate + NAD+ + 2 H2O <=> L-Glutamate + NADH + H+ (R00707, EC 1.2.1.88). Catalysed by RHH-type transcriptional regulator, proline utilization regulon repressor / proline dehydrogenase / delta 1-pyrroline-5-carboxylate dehydrogenase: DM558_06560.
L-1-Pyrroline-3-hydroxy-5-carboxylate => Hydroxyproline. Hydroxyproline + NAD+ <=> L-1-Pyrroline-3-hydroxy-5-carboxylate + NADH + H+ (R03291, EC 1.5.1.2). Catalysed by pyrroline-5-carboxylate reductase: DM558_03685.
L-1-Pyrroline-3-hydroxy-5-carboxylate => Hydroxyproline. Hydroxyproline + NADP+ <=> L-1-Pyrroline-3-hydroxy-5-carboxylate + NADPH + H+ (R03293, EC 1.5.1.2). Catalysed by pyrroline-5-carboxylate reductase: DM558_03685.
L-4-Hydroxyglutamate semialdehyde => L-erythro-4-Hydroxyglutamate. L-erythro-4-Hydroxyglutamate + NADH + H+ <=> L-4-Hydroxyglutamate semialdehyde + NAD+ + H2O (R05051, EC 1.2.1.88). Catalysed by RHH-type transcriptional regulator, proline utilization regulon repressor / proline dehydrogenase / delta 1-pyrroline-5-carboxylate dehydrogenase: DM558_06560.
L-1-Pyrroline-3-hydroxy-5-carboxylate => L-erythro-4-Hydroxyglutamate. L-1-Pyrroline-3-hydroxy-5-carboxylate + NAD+ + 2 H2O <=> L-erythro-4-Hydroxyglutamate + NADH + H+ (R04444, EC 1.2.1.88). Catalysed by RHH-type transcriptional regulator, proline utilization regulon repressor / proline dehydrogenase / delta 1-pyrroline-5-carboxylate dehydrogenase: DM558_06560.
L-1-Pyrroline-3-hydroxy-5-carboxylate => L-erythro-4-Hydroxyglutamate. L-1-Pyrroline-3-hydroxy-5-carboxylate + NADP+ + 2 H2O <=> L-erythro-4-Hydroxyglutamate + NADPH + H+ (R04445, EC 1.2.1.88). Catalysed by RHH-type transcriptional regulator, proline utilization regulon repressor / proline dehydrogenase / delta 1-pyrroline-5-carboxylate dehydrogenase: DM558_06560.
Peptide => L-Proline. Peptide + H2O <=> L-Proline + Peptide (R00135, EC 3.4.11.5). Catalysed by proline iminopeptidase: pip (DM558_12155).

Modules complete in this genome
GABA biosynthesis, eukaryotes, putrescine => GABA (M00135)
Proline biosynthesis, glutamate => proline (M00015)
Proline degradation, proline => glutamate (M00970)
